Carbohydrate-active enzymes of one genome, by CAZy family (locus or protein name [GenBank protein]).
Glycoside Hydrolases (GH) in 21 proteins; GlycosylTransferases (GT) in 28 proteins; Carbohydrate-Binding Modules (CBM) in 2 proteins

GH3
  CHH26_13755 [ASP31175.1]
  CHH26_12435 [ASP30943.1]
  CHH26_02875 [ASP29304.1]
GH13
  CHH26_09360 [ASP30409.1]
  CHH26_09365 [ASP30410.1]
GH15
  CHH26_05910 [ASP29817.1]
GH23
  CHH26_02555 [ASP31563.1]
  CHH26_07555 [ASP30102.1]
  CHH26_04595 [ASP31601.1]
  CHH26_06645 [ASP29947.1]
GH24
  CHH26_12370 [ASP30935.1]
  CHH26_11320 [ASP31734.1]
  CHH26_06530 [ASP31641.1]
GH25
  CHH26_14780 [ASP31355.1]
GH43+CBM91
  CHH26_04270 [ASP29539.1]
GH97
  CHH26_09370 [ASP30411.1]
GH102
  CHH26_15030 [ASP31401.1]
GH103
  CHH26_08235 [ASP30227.1]
GH113
  CHH26_04680 [ASP29603.1]
GH140
  CHH26_06095 [ASP29849.1]
GH171
  CHH26_08460 [ASP31678.1]
GT2
  CHH26_04460 [ASP29570.1]
  CHH26_14375 [ASP31287.1]
  CHH26_13060 [ASP31051.1]
  CHH26_06135 [ASP29855.1]
  CHH26_04660 [ASP29599.1]
GT4
  CHH26_13075 [ASP31054.1]
  CHH26_13080 [ASP31055.1]
  CHH26_06790 [ASP29971.1]
  CHH26_10830 [ASP30667.1]
  CHH26_13070 [ASP31053.1]
  CHH26_01275 (fragment) [ASP31527.1]
  CHH26_06795 [ASP29972.1]
  CHH26_13850 [ASP31192.1]
  CHH26_13865 [ASP31194.1]
  CHH26_06780 [ASP29969.1]
  CHH26_12150 [ASP30899.1]
  CHH26_07665 [ASP30123.1]
  CHH26_11085 [ASP30710.1]
  CHH26_00315 [ASP28873.1]
GT20
  CHH26_05915 [ASP31629.1]
GT28
  CHH26_12235 (MurG) [ASP30912.1]
GT39
  CHH26_06140 [ASP29856.1]
GT51
  CHH26_03485 [ASP29407.1]
  CHH26_11370 [ASP30759.1]
  CHH26_07725 [ASP30132.1]
  CHH26_12805 [ASP31007.1]
GT119
  CHH26_08625 [ASP30290.1]
  CHH26_12240 [ASP31751.1]
CBM50
  CHH26_03810 [ASP31583.1]

This is Qipengyuania flava VG1.